Inositol phosphate metabolism - Leclercia adecarboxylata
KEGG pathway lax00562
Organism: Leclercia adecarboxylata (Prokaryotes > Bacteria > Enterobacteria > Leclercia)
Derived from the reference map by orthology, which does not show that the pathway is active here.
Class: Metabolism > Carbohydrate metabolism

Reactions:
- 1D-myo-Inositol 3-phosphate => myo-Inositol. 1D-myo-Inositol 3-phosphate + H2O <=> myo-Inositol + Orthophosphate (R01187, EC 3.1.3.25). Catalysed by myo-inositol-1(or 4)-monophosphatase: APT61_05910, APT61_14640.
- Inositol 1-phosphate => myo-Inositol. Inositol 1-phosphate + H2O <=> myo-Inositol + Orthophosphate (R01185, EC 3.1.3.25). Catalysed by myo-inositol-1(or 4)-monophosphatase: APT61_05910, APT61_14640.
- Glycerone phosphate => D-Glyceraldehyde 3-phosphate. D-Glyceraldehyde 3-phosphate <=> Glycerone phosphate (R01015, EC 5.3.1.1). Catalysed by triosephosphate isomerase (TIM): APT61_00500.
- myo-Inositol 4-phosphate => myo-Inositol. myo-Inositol 4-phosphate + H2O <=> myo-Inositol + Orthophosphate (R01186, EC 3.1.3.25). Catalysed by myo-inositol-1(or 4)-monophosphatase: APT61_05910, APT61_14640.
